IMP biosynthesis via de novo pathway in Clostridium senegalense

Class: Purine metabolism. Proteins placed by automatic annotation (unreviewed entries).

Sub-pathway: IMP from 5-formamido-1-(5-phospho-D-ribosyl)imidazole-4-carboxamide
Step 1 of 1: IMP cyclohydrolase (EC 3.5.4.10); phosphoribosylaminoimidazolecarboxamide formyltransferase (EC 2.1.2.3). Genes: purH (G3M99_02155, A0A6M0GYY3)
  IMP + H2O = 5-formamido-1-(5-phospho-D-ribosyl)imidazole-4-carboxamide [RHEA:18445]
  (6R)-10-formyltetrahydrofolate + 5-amino-1-(5-phospho-beta-D-ribosyl)imidazole-4-carboxamide = 5-formamido-1-(5-phospho-D-ribosyl)imidazole-4-carboxamide + (6S)-5,6,7,8-tetrahydrofolate [RHEA:22192]

Sub-pathway: N(1)-(5-phospho-D-ribosyl)glycinamide from 5-phospho-alpha-D-ribose 1-diphosphate
Step 1 of 2: amidophosphoribosyltransferase (EC 2.4.2.14). Genes: purF (G3M99_02140, A0A6M0H228)
  5-phospho-beta-D-ribosylamine + L-glutamate + diphosphate = 5-phospho-alpha-D-ribose 1-diphosphate + L-glutamine + H2O [RHEA:14905]
Step 2 of 2: phosphoribosylamine--glycine ligase (EC 6.3.4.13). Genes: purD (G3M99_02160, A0A6M0GYK2)
  5-phospho-beta-D-ribosylamine + glycine + ATP = N(1)-(5-phospho-beta-D-ribosyl)glycinamide + ADP + phosphate + H(+) [RHEA:17453]

Sub-pathway: N(2)-formyl-N(1)-(5-phospho-D-ribosyl)glycinamide from N(1)-(5-phospho-D-ribosyl)glycinamide (10-formyl THF route)
Step 1 of 1: phosphoribosylglycinamide formyltransferase 1 (EC 2.1.2.2). Genes: purN (G3M99_02150, A0A6M0H0L4)
  N(1)-(5-phospho-beta-D-ribosyl)glycinamide + (6R)-10-formyltetrahydrofolate = N(2)-formyl-N(1)-(5-phospho-beta-D-ribosyl)glycinamide + (6S)-5,6,7,8-tetrahydrofolate + H(+) [RHEA:15053]

Sub-pathway: 5-amino-1-(5-phospho-D-ribosyl)imidazole from N(2)-formyl-N(1)-(5-phospho-D-ribosyl)glycinamide
Step 2 of 2: phosphoribosylformylglycinamidine cyclo-ligase (EC 6.3.3.1). Genes: purM (G3M99_02145, A0A6M0H0Q9)
  2-formamido-N(1)-(5-O-phospho-beta-D-ribosyl)acetamidine + ATP = 5-amino-1-(5-phospho-beta-D-ribosyl)imidazole + ADP + phosphate + H(+) [RHEA:23032]

Sub-pathway: 5-amino-1-(5-phospho-D-ribosyl)imidazole-4-carboxylate from 5-amino-1-(5-phospho-D-ribosyl)imidazole (N5-CAIR route)
Step 2 of 2: 5-(carboxyamino)imidazole ribonucleotide mutase (EC 5.4.99.18). Genes: purE (G3M99_02130, A0A6M0GYT8)
  5-carboxyamino-1-(5-phospho-D-ribosyl)imidazole + H(+) = 5-amino-1-(5-phospho-D-ribosyl)imidazole-4-carboxylate [RHEA:13193]

Sub-pathway: 5-amino-1-(5-phospho-D-ribosyl)imidazole-4-carboxamide from 5-amino-1-(5-phospho-D-ribosyl)imidazole-4-carboxylate
Step 1 of 2: phosphoribosylaminoimidazolesuccinocarboxamide synthase (EC 6.3.2.6). Genes: purC (G3M99_02135, A0A6M0H1B4)
  5-amino-1-(5-phospho-D-ribosyl)imidazole-4-carboxylate + L-aspartate + ATP = (2S)-2-[5-amino-1-(5-phospho-beta-D-ribosyl)imidazole-4-carboxamido]succinate + ADP + phosphate + 2 H(+) [RHEA:22628]
Step 2 of 2: adenylosuccinate lyase (EC 4.3.2.2). Genes: G3M99_15140 (A0A6M0H613)
  (2S)-2-[5-amino-1-(5-phospho-beta-D-ribosyl)imidazole-4-carboxamido]succinate = 5-amino-1-(5-phospho-beta-D-ribosyl)imidazole-4-carboxamide + fumarate [RHEA:23920]
  N(6)-(1,2-dicarboxyethyl)-AMP = fumarate + AMP [RHEA:16853]
